Pyrimidine metabolism - Aequorivita sublithincola
KEGG pathway asl00240
Organism: Aequorivita sublithincola (Prokaryotes > Bacteria > Bacteroidota > Aequorivita)
Derived from the reference map by orthology, which does not show that the pathway is active here.
Class: Metabolism > Nucleotide metabolism

## Pyrimidine ribonucleotide biosynthesis, UMP => UDP/UTP,CDP/CTP (module M00052, complete in this genome)
Step 1: UMP <=> UDP. ATP + UMP <=> ADP + UDP (R00158, EC 2.7.4.22). Catalysed by uridylate kinase: Aeqsu_1456.
Step 2: UDP <=> UTP. ATP + UDP <=> ADP + UTP (R00156, EC 2.7.4.6). Catalysed by nucleoside-diphosphate kinase: Aeqsu_2495.
Step 3: UTP => CTP. ATP + UTP + Ammonia <=> ADP + Orthophosphate + CTP (R00571, EC 6.3.4.2). Catalysed by CTP synthase: Aeqsu_0046. Alternatively: ATP + UTP + L-Glutamine + H2O <=> ADP + Orthophosphate + CTP + L-Glutamate (R00573, EC 6.3.4.2). Catalysed by CTP synthase: Aeqsu_0046.
Step 4: CTP <=> CDP. ATP + CDP <=> ADP + CTP (R00570, EC 2.7.4.6). Catalysed by nucleoside-diphosphate kinase: Aeqsu_2495.

## Deoxyribonucleotide biosynthesis, ADP/GDP/CDP/UDP => dATP/dGTP/dCTP/dUTP (module M00053, complete in this genome)
Step 1: ADP => dADP. dADP + Thioredoxin disulfide + H2O <=> Thioredoxin + ADP (R02017, EC 1.17.4.1). Catalysed by ribonucleoside-diphosphate reductase alpha chain: Aeqsu_0582, Aeqsu_1268; ribonucleoside-diphosphate reductase beta chain: Aeqsu_1269.
Step 2: dADP => dATP. ATP + dADP <=> ADP + dATP (R01137, EC 2.7.4.6). Catalysed by nucleoside-diphosphate kinase: Aeqsu_2495.
Step 3: New starting compound: GDP => dGDP. dGDP + Thioredoxin disulfide + H2O <=> GDP + Thioredoxin (R02019, EC 1.17.4.1). Catalysed by ribonucleoside-diphosphate reductase alpha chain: Aeqsu_0582, Aeqsu_1268; ribonucleoside-diphosphate reductase beta chain: Aeqsu_1269.
Step 4: dGDP => dGTP. ATP + dGDP <=> ADP + dGTP (R01857, EC 2.7.4.6). Catalysed by nucleoside-diphosphate kinase: Aeqsu_2495.
Step 5: New starting compound: CDP => dCDP. dCDP + Thioredoxin disulfide + H2O <=> Thioredoxin + CDP (R02024, EC 1.17.4.1). Catalysed by ribonucleoside-diphosphate reductase alpha chain: Aeqsu_0582, Aeqsu_1268; ribonucleoside-diphosphate reductase beta chain: Aeqsu_1269.
Step 6: dCDP <=> dCTP. ATP + dCDP <=> ADP + dCTP (R02326, EC 2.7.4.6). Catalysed by nucleoside-diphosphate kinase: Aeqsu_2495.
Step 7: New starting compound: UDP => dUDP. dUDP + Thioredoxin disulfide + H2O <=> Thioredoxin + UDP (R02018, EC 1.17.4.1). Catalysed by ribonucleoside-diphosphate reductase alpha chain: Aeqsu_0582, Aeqsu_1268; ribonucleoside-diphosphate reductase beta chain: Aeqsu_1269.
Step 8: dUDP <=> dUTP. ATP + dUDP <=> ADP + dUTP (R02331, EC 2.7.4.6). Catalysed by nucleoside-diphosphate kinase: Aeqsu_2495.

## De novo pyrimidine biosynthesis, glutamine (+ PRPP) => UMP (module M00051, partly present)
Step 1: L-Glutamine => Carbamoyl phosphate. 2 ATP + L-Glutamine + HCO3- + H2O <=> 2 ADP + Orthophosphate + L-Glutamate + Carbamoyl phosphate (R00575, EC 6.3.5.5). Catalysed by carbamoyl-phosphate synthase large subunit: Aeqsu_3010; carbamoyl-phosphate synthase small subunit: Aeqsu_1935.
Step 2: Carbamoyl phosphate => N-Carbamoyl-L-aspartate. Carbamoyl phosphate + L-Aspartate <=> Orthophosphate + N-Carbamoyl-L-aspartate (R01397, EC 2.1.3.2). Catalysed by aspartate carbamoyltransferase catalytic subunit: Aeqsu_2763.
Step 3: N-Carbamoyl-L-aspartate <=> (S)-Dihydroorotate. (S)-Dihydroorotate + H2O <=> N-Carbamoyl-L-aspartate (R01993, EC 3.5.2.3). Catalysed by dihydroorotase: Aeqsu_1568, Aeqsu_2794.
Step 4: (S)-Dihydroorotate <=> Orotate. (S)-Dihydroorotate + Quinone <=> Orotate + Hydroquinone (R01868, EC 1.3.5.2). Catalysed by dihydroorotate dehydrogenase: Aeqsu_0314.
Step 5: Orotate + 5-Phospho-alpha-D-ribose 1-diphosphate <=> Orotidine 5'-phosphate. Orotidine 5'-phosphate + Diphosphate <=> Orotate + 5-Phospho-alpha-D-ribose 1-diphosphate (R01870, EC 2.4.2.10). Catalysed by orotate phosphoribosyltransferase: Aeqsu_0437.
Step 6: Orotidine 5'-phosphate => UMP. Orotidine 5'-phosphate <=> UMP + CO2 (R00965, EC 4.1.1.23). Catalysed by orotidine-5'-phosphate decarboxylase: Aeqsu_0401.

## Pyrimidine deoxyribonucleotide biosynthesis, UDP => dTTP (module M00938, partly present)
Step 1: UDP => dUDP. Reaction R02018 (Aeqsu_0582, Aeqsu_1268, Aeqsu_1269), as in step 7 of module M00053.
Step 2: dUDP <=> dUTP. Reaction R02331 (Aeqsu_2495), as in step 8 of module M00053.
Step 3: dUTP => dUMP. dUTP + H2O <=> dUMP + Diphosphate (R02100, EC 3.6.1.23). Catalysed by dUTP diphosphatase: Aeqsu_0981.
Step 4: dUMP => dTMP. dUMP + 5,10-Methylenetetrahydrofolate <=> Dihydrofolate + dTMP (R02101, EC 2.1.1.45). Catalysed by thymidylate synthase: Aeqsu_0711.
Step 5: dTMP => dTDP. Reaction R02094. No gene is listed for this step.
Step 6: dTDP <=> dTTP. ATP + dTDP <=> ADP + dTTP (R02093, EC 2.7.4.6). Catalysed by nucleoside-diphosphate kinase: Aeqsu_2495.

## Further reactions
3-Oxopropanoate => 3-Hydroxypropanoate. 3-Hydroxypropanoate + NADP+ <=> 3-Oxopropanoate + NADPH + H+ (R09289, EC 1.1.1.-). Catalysed by 3-hydroxy acid dehydrogenase / malonic semialdehyde reductase: Aeqsu_1106.
Uracil => UMP. UMP + Diphosphate <=> Uracil + 5-Phospho-alpha-D-ribose 1-diphosphate (R00966, EC 2.4.2.9). Catalysed by uracil phosphoribosyltransferase: Aeqsu_0209; pyrimidine operon attenuation protein / uracil phosphoribosyltransferase: Aeqsu_0290, Aeqsu_2764.
UMP => Uridine. UMP + H2O <=> Uridine + Orthophosphate (R00963, EC 3.1.3.5). Catalysed by 5'/3'-nucleotidase: Aeqsu_0567.
Uridine => UMP. ATP + Uridine <=> ADP + UMP (R00964, EC 2.7.1.48). Catalysed by uridine kinase: Aeqsu_2507.
Uridine => UMP. UTP + Uridine <=> UDP + UMP (R00967). Catalysed by uridine kinase: Aeqsu_2507.
Uridine => UMP. GTP + Uridine <=> GDP + UMP (R00968, EC 2.7.1.48). Catalysed by uridine kinase: Aeqsu_2507.
Uridine => UMP. ITP + Uridine <=> IDP + UMP (R00970). Catalysed by uridine kinase: Aeqsu_2507.
Uridine <=> Uracil. Uridine + Orthophosphate <=> Uracil + alpha-D-Ribose 1-phosphate (R01876, EC 2.4.2.3). Catalysed by uridine phosphorylase: Aeqsu_2723.
Uridine => UMP. dGTP + Uridine <=> dGDP + UMP (R01880). Catalysed by uridine kinase: Aeqsu_2507.
Uridine => UMP. dTTP + Uridine <=> dTDP + UMP (R02097). Catalysed by uridine kinase: Aeqsu_2507.
Uridine => UMP. dCTP + Uridine <=> dCDP + UMP (R02327). Catalysed by uridine kinase: Aeqsu_2507.
Uridine => UMP. dUTP + Uridine <=> dUDP + UMP (R02332). Catalysed by uridine kinase: Aeqsu_2507.
dUMP => Deoxyuridine. dUMP + H2O <=> Deoxyuridine + Orthophosphate (R02102, EC 3.1.3.5). Catalysed by 5'/3'-nucleotidase: Aeqsu_0567.
Deoxyuridine => dUMP. ATP + Deoxyuridine <=> ADP + dUMP (R02099, EC 2.7.1.21). Catalysed by thymidine kinase: Aeqsu_1052.
Deoxyuridine <=> Uracil. Deoxyuridine + Orthophosphate <=> Uracil + 2-Deoxy-D-ribose 1-phosphate (R02484, EC 2.4.2.3). Catalysed by uridine phosphorylase: Aeqsu_2723.
dTMP => Thymidine. dTMP + H2O <=> Thymidine + Orthophosphate (R01569, EC 3.1.3.5). Catalysed by 5'/3'-nucleotidase: Aeqsu_0567.
Thymidine => dTMP. ATP + Thymidine <=> ADP + dTMP (R01567, EC 2.7.1.21). Catalysed by thymidine kinase: Aeqsu_1052.
dTTP => dTMP. dTTP + H2O <=> dTMP + Diphosphate (R11323, EC 3.6.1.-). Catalysed by nucleoside triphosphate pyrophosphatase: Aeqsu_2985.
UTP => UMP. UTP + H2O <=> UMP + Diphosphate (R00662, EC 3.6.1.-). Catalysed by nucleoside triphosphate pyrophosphatase: Aeqsu_2985.
CTP => CMP. CTP + H2O <=> CMP + Diphosphate (R00515, EC 3.6.1.-). Catalysed by nucleoside triphosphate pyrophosphatase: Aeqsu_2985.
Cytidine => CMP. ATP + Cytidine <=> ADP + CMP (R00513, EC 2.7.1.48). Catalysed by uridine kinase: Aeqsu_2507.
CMP => Cytidine. CMP + H2O <=> Cytidine + Orthophosphate (R00511, EC 3.1.3.5). Catalysed by 5'/3'-nucleotidase: Aeqsu_0567.
Cytidine => CMP. UTP + Cytidine <=> UDP + CMP (R00516). Catalysed by uridine kinase: Aeqsu_2507.
CMP <=> CDP. ATP + CMP <=> ADP + CDP (R00512, EC 2.7.4.25). Catalysed by CMP/dCMP kinase: Aeqsu_2631.
dCMP => dUMP. dCMP + H2O <=> dUMP + Ammonia (R01663, EC 3.5.4.12). Catalysed by dCMP deaminase: Aeqsu_0995.
dCMP => Deoxycytidine. dCMP + H2O <=> Deoxycytidine + Orthophosphate (R01664, EC 3.1.3.5). Catalysed by 5'/3'-nucleotidase: Aeqsu_0567.
Deoxycytidine => dCMP. ATP + Deoxycytidine <=> ADP + dCMP (R01666, EC 2.7.1.74). Catalysed by deoxyadenosine/deoxycytidine kinase: Aeqsu_1767.
dCMP <=> dCDP. ATP + dCMP <=> ADP + dCDP (R01665, EC 2.7.4.25). Catalysed by CMP/dCMP kinase: Aeqsu_2631.
2'-Deoxy-5-hydroxymethylcytidine-5'-diphosphate => 2'-Deoxy-5-hydroxymethylcytidine-5'-triphosphate. 2'-Deoxy-5-hydroxymethylcytidine-5'-diphosphate + ATP <=> 2'-Deoxy-5-hydroxymethylcytidine-5'-triphosphate + ADP (R00139, EC 2.7.4.6). Catalysed by nucleoside-diphosphate kinase: Aeqsu_2495.
Deoxycytidine => Deoxyuridine. Deoxycytidine + H2O <=> Deoxyuridine + Ammonia (R02485, EC 3.5.4.5). Catalysed by cytidine deaminase: Aeqsu_1722.
Cytidine => CMP. GTP + Cytidine <=> GDP + CMP (R00517, EC 2.7.1.48). Catalysed by uridine kinase: Aeqsu_2507.
Cytidine => CMP. dATP + Cytidine <=> dADP + CMP (R01548). Catalysed by uridine kinase: Aeqsu_2507.
Cytidine => Uridine. Cytidine + H2O <=> Uridine + Ammonia (R01878, EC 3.5.4.5). Catalysed by cytidine deaminase: Aeqsu_1722.
Cytidine => CMP. dGTP + Cytidine <=> dGDP + CMP (R02091). Catalysed by uridine kinase: Aeqsu_2507.
Cytidine => CMP. dCTP + Cytidine <=> dCDP + CMP (R02371). Catalysed by uridine kinase: Aeqsu_2507.
Cytidine => CMP. dUTP + Cytidine <=> dUDP + CMP (R02372). Catalysed by uridine kinase: Aeqsu_2507.
3'-UMP => Uridine. 3'-UMP + H2O <=> Uridine + Orthophosphate (R01877, EC 3.1.3.6). Catalysed by 5'/3'-nucleotidase: Aeqsu_0567.
3'-CMP => Cytidine. 3'-CMP + H2O <=> Cytidine + Orthophosphate (R02370, EC 3.1.3.6). Catalysed by 5'/3'-nucleotidase: Aeqsu_0567.

## Modules complete in this genome
Pyrimidine ribonucleotide biosynthesis, UMP => UDP/UTP,CDP/CTP (M00052)
Deoxyribonucleotide biosynthesis, ADP/GDP/CDP/UDP => dATP/dGTP/dCTP/dUTP (M00053)
